A KEGG organism pathway
Organism: Caldimonas thermodepolymerans (Prokaryotes > Bacteria > Betaproteobacteria > Caldimonas)
The steps and any description are KEGG's general ones. This genome's genes are matched to them by orthology.

Reaction sequence 1 (genes listed for only part of it)
1) L-Aspartate => 4-Phospho-L-aspartate. ATP + L-Aspartate <=> ADP + 4-Phospho-L-aspartate (R00480, EC 2.7.2.4). Catalysed by aspartate kinase: IS481_10405.
2) 4-Phospho-L-aspartate => L-Aspartate 4-semialdehyde. L-Aspartate 4-semialdehyde + Orthophosphate + NADP+ <=> 4-Phospho-L-aspartate + NADPH + H+ (R02291, EC 1.2.1.11). Catalysed by aspartate-semialdehyde dehydrogenase: asd (IS481_11795).
3) L-Aspartate 4-semialdehyde <=> L-Homoserine. L-Homoserine + NAD+ <=> L-Aspartate 4-semialdehyde + NADH + H+ (R01773, EC 1.1.1.3). Catalysed by homoserine dehydrogenase: IS481_09690. Alternatively: L-Homoserine + NADP+ <=> L-Aspartate 4-semialdehyde + NADPH + H+ (R01775, EC 1.1.1.3). Catalysed by homoserine dehydrogenase: IS481_09690.
4) L-Homoserine <=> O-Succinyl-L-homoserine. Succinyl-CoA + L-Homoserine <=> CoA + O-Succinyl-L-homoserine (R01777, EC 2.3.1.46). Catalysed by homoserine O-acetyltransferase/O-succinyltransferase: IS481_00580.
5) O-Succinyl-L-homoserine => L-Cystathionine. Reaction R03260. No gene is listed for this step.
6) From the product of step 3: L-Homoserine => O-Phospho-L-homoserine. Reaction R01771. No gene is listed for this step.
7) O-Phospho-L-homoserine => L-Cystathionine. Reaction R13363. No gene is listed for this step.
8) L-Cystathionine => L-Homocysteine. L-Cystathionine + H2O <=> L-Homocysteine + Ammonia + Pyruvate (R01286, EC 4.4.1.13). Catalysed by cysteine-S-conjugate beta-lyase: IS481_08370.
9) L-Homocysteine => L-Methionine. 5-Methyltetrahydrofolate + L-Homocysteine <=> Tetrahydrofolate + L-Methionine (R00946, EC 2.1.1.13). Catalysed by 5-methyltetrahydrofolate--homocysteine methyltransferase: metH (IS481_16560), IS481_16575. Alternatively: 5-Methyltetrahydropteroyltri-L-glutamate + L-Homocysteine <=> Tetrahydropteroyltri-L-glutamate + L-Methionine (R04405, EC 2.1.1.14). Catalysed by 5-methyltetrahydropteroyltriglutamate--homocysteine methyltransferase: metE (IS481_00160).

Reaction sequence 2 (genes listed for only part of it)
1) L-Methionine => S-Adenosyl-L-methionine. Orthophosphate + Diphosphate + S-Adenosyl-L-methionine <=> ATP + L-Methionine + H2O (R00177, EC 2.5.1.6). Catalysed by S-adenosylmethionine synthetase: IS481_03435.
2) S-Adenosyl-L-methionine => S-Adenosyl-L-homocysteine. Reaction R04858. No gene is listed for this step.
3) S-Adenosyl-L-homocysteine => L-Homocysteine. S-Adenosyl-L-homocysteine + H2O <=> Adenosine + L-Homocysteine (R00192, EC 3.13.2.1). Catalysed by adenosylhomocysteinase: IS481_03410.
4) L-Serine + L-Homocysteine => L-Cystathionine. Reaction R01290. No gene is listed for this step.

Further reactions
  S-Adenosylmethioninamine => 5'-Methylthioadenosine. S-Adenosylmethioninamine + Putrescine <=> 5'-Methylthioadenosine + Spermidine (R01920, EC 2.5.1.16). Catalysed by spermidine synthase: speE (IS481_01070), IS481_05920.
  5'-Methylthioadenosine => 5-Methylthio-D-ribose. 5'-Methylthioadenosine + H2O <=> Adenine + 5-Methylthio-D-ribose (R01401, EC 3.2.2.9). Catalysed by adenosylhomocysteine nucleosidase: IS481_01030.
  5'-Methylthioadenosine => S-Methyl-5-thio-D-ribose 1-phosphate. 5'-Methylthioadenosine + Orthophosphate <=> Adenine + S-Methyl-5-thio-D-ribose 1-phosphate (R01402, EC 2.4.2.28). Catalysed by purine-nucleoside/S-methyl-5'-thioadenosine phosphorylase / adenosine deaminase: pgeF (IS481_08620).
  4-Methylthio-2-oxobutanoic acid => L-Methionine. 4-Methylthio-2-oxobutanoic acid + L-Glutamate <=> L-Methionine + 2-Oxoglutarate (R07396, EC 2.6.1.57). Catalysed by aromatic-amino-acid transaminase: IS481_07135.
  S-Adenosyl-L-homocysteine => S-Ribosyl-L-homocysteine. S-Adenosyl-L-homocysteine + H2O <=> S-Ribosyl-L-homocysteine + Adenine (R00194, EC 3.2.2.9). Catalysed by adenosylhomocysteine nucleosidase: IS481_01030.
  L-Serine <=> O-Acetyl-L-serine. L-Serine + Acetyl-CoA <=> O-Acetyl-L-serine + CoA (R00586, EC 2.3.1.30). Catalysed by serine O-acetyltransferase: cysE (IS481_06980), cysE (IS481_12305).
  Methanethiol => L-Methionine. O-Acetyl-L-homoserine + Methanethiol <=> L-Methionine + Acetate (R00651, EC 2.5.1.49). Catalysed by O-acetylhomoserine (thiol)-lyase: IS481_01085, IS481_11220.
  S-Adenosyl-L-methionine => N-Acyl-L-homoserine lactone + 5'-Methylthioadenosine. Acyl-[acyl-carrier protein] + S-Adenosyl-L-methionine <=> Acyl-carrier protein + 5'-Methylthioadenosine + N-Acyl-L-homoserine lactone (R08940, EC 2.3.1.184). Catalysed by acyl homoserine lactone synthase: IS481_00715.
  L-Homoserine => O-Acetyl-L-homoserine. Acetyl-CoA + L-Homoserine <=> CoA + O-Acetyl-L-homoserine (R01776, EC 2.3.1.31). Catalysed by homoserine O-acetyltransferase/O-succinyltransferase: IS481_00580.
  O-Acetyl-L-homoserine => L-Homocysteine. O-Acetyl-L-homoserine + Hydrogen sulfide <=> L-Homocysteine + Acetate (R01287, EC 2.5.1.49). Catalysed by O-acetylhomoserine (thiol)-lyase: IS481_01085, IS481_11220.
  O-Acetyl-L-homoserine => L-Homocysteine. O-Acetyl-L-homoserine + Thiosulfate + Thioredoxin + H+ <=> L-Homocysteine + Sulfite + Thioredoxin disulfide + Acetate (R02026). Catalysed by O-acetylhomoserine (thiol)-lyase: IS481_01085, IS481_11220.
  2-Oxobutanoate <=> (S)-2-Aminobutanoate. (S)-2-Aminobutanoate + 2-Oxoglutarate <=> 2-Oxobutanoate + L-Glutamate (R10991, EC 2.6.1.42). Catalysed by branched-chain amino acid aminotransferase: IS481_16970.
  (S)-2-Aminobutanoate => gamma-L-Glutamyl-L-2-aminobutyrate. ATP + L-Glutamate + (S)-2-Aminobutanoate <=> ADP + Orthophosphate + gamma-L-Glutamyl-L-2-aminobutyrate (R10993, EC 6.3.2.2). Catalysed by glutamate---cysteine ligase: gshA (IS481_16495).
  gamma-L-Glutamyl-L-2-aminobutyrate => Ophthalmate. ATP + gamma-L-Glutamyl-L-2-aminobutyrate + Glycine <=> ADP + Orthophosphate + Ophthalmate (R10994, EC 6.3.2.3). Catalysed by glutathione synthase: gshB (IS481_16485).
  O-Succinyl-L-homoserine => L-Homocysteine. O-Succinyl-L-homoserine + Hydrogen sulfide <=> L-Homocysteine + Succinate (R01288, EC 2.5.1.-). Catalysed by O-succinylhomoserine sulfhydrylase: IS481_11740.
  L-Cysteine <=> Pyruvate. L-Cysteine + H2O <=> Hydrogen sulfide + Pyruvate + Ammonia (R00782, EC 4.4.1.13). Catalysed by cysteine-S-conjugate beta-lyase: IS481_08370.
  Mercaptopyruvate => Pyruvate. Mercaptopyruvate + Thioredoxin <=> Hydrogen sulfide + Pyruvate + Thioredoxin disulfide (R03105, EC 2.8.1.2). Catalysed by thiosulfate/3-mercaptopyruvate sulfurtransferase: IS481_12975.
  L-Cystine => Thiocysteine. L-Cystine + H2O <=> Pyruvate + Ammonia + Thiocysteine (R02408, EC 4.4.1.13). Catalysed by cysteine-S-conjugate beta-lyase: IS481_08370.
  L-Serine => Dehydroalanine. L-Serine <=> Dehydroalanine + H2O (R00590, EC 4.3.1.17). Catalysed by L-serine dehydratase: IS481_11195.
  O-Phospho-L-serine <=> 3-Phosphonooxypyruvate. O-Phospho-L-serine + 2-Oxoglutarate <=> 3-Phosphonooxypyruvate + L-Glutamate (R04173, EC 2.6.1.52). Catalysed by phosphoserine aminotransferase: serC (IS481_06300).
  3-Phosphonooxypyruvate <=> 3-Phospho-D-glycerate. 3-Phospho-D-glycerate + NAD+ <=> 3-Phosphonooxypyruvate + NADH + H+ (R01513, EC 1.1.1.95). Catalysed by D-3-phosphoglycerate dehydrogenase / 2-oxoglutarate reductase: serA (IS481_01805), IS481_08680.
  O-Acetyl-L-serine => S-Sulfo-L-cysteine. O-Acetyl-L-serine + Thiosulfate <=> S-Sulfo-L-cysteine + Acetate (R03132, EC 2.5.1.144). Catalysed by S-sulfo-L-cysteine synthase (O-acetyl-L-serine-dependent): cysM (IS481_05695).
  (2R)-3-Sulfolactate <=> 3-Sulfopyruvate. (2R)-3-Sulfolactate + NAD+ <=> 3-Sulfopyruvate + NADH + H+ (R07136, EC 1.1.1.37). Catalysed by malate dehydrogenase: IS481_11855.

This pathway is Cysteine and methionine metabolism - Caldimonas thermodepolymerans.
KEGG pathway sthm00270
Class: Metabolism > Amino acid metabolism
